Solute transport > carrier-mediated transport > TOC superfamily > transport protein (NiCoT)
Anthoceros agrestis, MapMan bin assignment (PLAZA 5.0)

Identifier: 24.2.6.3
Parent bin: Solute transport > carrier-mediated transport > TOC superfamily

Genes assigned to this bin (1):
- AagrBONN_evm.TU.Sc2ySwM_117.406
